Organism: Homo sapiens

Components:
1. SCN9A (Sodium channel protein type 9 subunit alpha, UniProt Q15858)
2. TLCD1 (TLC domain-containing protein 1, UniProt Q96CP7)
3. CRELD1 (Protein disulfide isomerase CRELD1, UniProt Q96HD1)
4. MGST2 (Microsomal glutathione S-transferase 2, UniProt Q99735)

hu.MAP: huMAP3_07929.1
Evidence: machine learning method evidence used in automatic assertion (ECO:0008004)

Complex: Predicted complex CRELD1-MGST2-SCN9A-TLCD1
Complex Portal accession: CPX-21862